# Quorum sensing - Jejuibacter calystegiae
KEGG pathway izh02024
Organism: Jejuibacter calystegiae (Prokaryotes > Bacteria > Enterobacteria > Jejuibacter)
Projected from a reference pathway through KEGG orthologs, so not all of it need apply to this organism.
Class: Cellular Processes > Cellular community - prokaryotes

## Interactions and regulation (reference wiring, genes placed by orthology)
* qseC activates FEM41_07160 [qseB], kdpE and glrR by phosphorylation.
* glrR indirectly represses expression of FEM41_01430 [fusR].
* FEM41_07160 [qseB] induces expression of flhD and flhC.
* FEM41_07160 [qseB] represses expression of FEM41_01430 [fusR].
* FEM41_23600 [glrK] activates glrR by phosphorylation.
* luxS is linked to R-THMF (relation type not given).
* crp induces expression of zur.

## Genes
* luxS (FEM41_24375): S-ribosylhomocysteine lyase [K07173; EC 4.4.1.21]
* hfq (FEM41_07875): RNA chaperone Hfq [K03666]
* FEM41_18995: anthranilate synthase component 1 [K01657; EC 4.1.3.27]
* FEM41_19000: anthranilate synthase component II [K01658; EC 4.1.3.27]
* aroG (FEM41_13630): 3-deoxy-7-phosphoheptulonate synthase AroG [K01626; EC 2.5.1.54]
* FEM41_16210: 3-deoxy-7-phosphoheptulonate synthase [K01626; EC 2.5.1.54]
* FEM41_16215: 3-deoxy-7-phosphoheptulonate synthase [K01626; EC 2.5.1.54]
* aroF (FEM41_23895): 3-deoxy-7-phosphoheptulonate synthase AroF [K01626; EC 2.5.1.54]
* qseC (FEM41_07155): two-component system sensor histidine kinase QseC [K07645; EC 2.7.13.3]
* FEM41_07160: response regulator [K07666]
* FEM41_23600: HAMP domain-containing histidine kinase [K07711; EC 2.7.13.3]
* glrR (FEM41_23590): two-component system response regulator GlrR [K07715]
* flhD (FEM41_04935): flagellar transcriptional regulator FlhD [K02403]
* flhC (FEM41_04930): flagellar transcriptional regulator FlhC [K02402]
* kdpE (FEM41_13310): two-component system response regulator KdpE [K07667]
* FEM41_01430: response regulator transcription factor [K20264]
* FEM41_03925: branched-chain amino acid ABC transporter substrate-binding protein [K01999]
* livH (FEM41_03915): high-affinity branched-chain amino acid ABC transporter permease LivH [K01997]
* FEM41_03910: high-affinity branched-chain amino acid ABC transporter permease LivM [K01998]
* FEM41_03905: ABC transporter ATP-binding protein [K01995]
* livF (FEM41_03900): high-affinity branched-chain amino acid ABC transporter ATP-binding protein LivF [K01996]
* rcsA (FEM41_21040): transcriptional regulator RcsA [K07781]
* FEM41_01035: Ig-like domain-containing protein [K20276]
* FEM41_01080: hypothetical protein [K20276]
* FEM41_04135: hypothetical protein [K20276]
* FEM41_15765: hypothetical protein [K20276]
* FEM41_16370: hypothetical protein [K20276]
* fadD (FEM41_19605): long-chain-fatty-acid--CoA ligase FadD [K01897; EC 6.2.1.3]
* crp (FEM41_03520): cAMP-activated global transcriptional regulator CRP [K10914]
* zur (FEM41_07240): zinc uptake transcriptional repressor Zur [K09823]
* ribA (FEM41_18915): GTP cyclohydrolase II [K01497; EC 3.5.4.25]
* ribD (FEM41_10870): bifunctional diaminohydroxyphosphoribosylaminopyrimidine deaminase/5-amino-6-(5-phosphoribosylamino)uracil reductase RibD [K11752; EC 3.5.4.26, 1.1.1.193]
* FEM41_22440: DMT family transporter [K09936]
* FEM41_22445: DMT family transporter [K09936]
* FEM41_18755: oligopeptide ABC transporter substrate-binding protein OppA [K15580]
* oppA (FEM41_19115): oligopeptide ABC transporter substrate-binding protein OppA [K15580]
* oppB (FEM41_19110): oligopeptide ABC transporter permease OppB [K15581]
* oppC (FEM41_19105): oligopeptide ABC transporter permease OppC [K15582]
* FEM41_19100: ABC transporter ATP-binding protein [K15583]
* FEM41_19095: ABC transporter ATP-binding protein [K10823]
* FEM41_21715: ABC transporter substrate-binding protein [K02035]
* FEM41_21710: ABC transporter permease [K02033]
* FEM41_21705: ABC transporter permease [K02034]
* FEM41_21700: ABC transporter ATP-binding protein [K02031]
* FEM41_21695: ABC transporter ATP-binding protein [K02032]
* yidC (FEM41_05665): membrane protein insertase YidC [K03217]
* secE (FEM41_06955): preprotein translocase subunit SecE [K03073]
* secG (FEM41_02720): preprotein translocase subunit SecG [K03075]
* secY (FEM41_03275): preprotein translocase subunit SecY [K03076]
* yajC (FEM41_10830): preprotein translocase subunit YajC [K03210]
* secA (FEM41_09545): preprotein translocase subunit SecA [K03070; EC 7.4.2.8]
* ftsY (FEM41_03975): signal recognition particle-docking protein FtsY [K03110]
* secB (FEM41_06160): protein-export chaperone SecB [K03071]
* FEM41_23960: signal recognition particle protein [K03106; EC 3.6.5.4]
